A KEGG organism pathway
Organism: Streptomyces paludis (Prokaryotes > Bacteria > Actinomycetota > Streptomyces)
Genes are placed on KEGG's reference pathway by orthology. The organism may not use every step.

Reaction sequence 1
1) L-Ornithine <=> L-Glutamate 5-semialdehyde. L-Ornithine + 2-Oxoglutarate <=> L-Glutamate 5-semialdehyde + L-Glutamate (R00667, EC 2.6.1.13). Catalysed by ornithine--oxo-acid transaminase: DVK44_30870, rocD (DVK44_35400), rocD (DVK44_21705).
2) L-Glutamate 5-semialdehyde <=> (S)-1-Pyrroline-5-carboxylate. L-Glutamate 5-semialdehyde <=> (S)-1-Pyrroline-5-carboxylate + H2O (R03314). Non-enzymatic.
3) (S)-1-Pyrroline-5-carboxylate <=> L-Proline. L-Proline + NAD+ <=> (S)-1-Pyrroline-5-carboxylate + NADH + H+ (R01248, EC 1.5.1.2). Catalysed by pyrroline-5-carboxylate reductase: proC (DVK44_13060). Alternatively: L-Proline + NADP+ <=> (S)-1-Pyrroline-5-carboxylate + NADPH + H+ (R01251, EC 1.5.1.2). Catalysed by pyrroline-5-carboxylate reductase: proC.
4) L-Proline => (S)-1-Pyrroline-5-carboxylate. L-Proline + Quinone <=> (S)-1-Pyrroline-5-carboxylate + Hydroquinone (R01253, EC 1.5.5.2). Catalysed by proline dehydrogenase: DVK44_25585.

Reaction sequence 2
1) L-Glutamate => L-Glutamyl 5-phosphate. ATP + L-Glutamate <=> ADP + L-Glutamyl 5-phosphate (R00239, EC 2.7.2.11). Catalysed by glutamate 5-kinase: DVK44_08980.
2) L-Glutamyl 5-phosphate => L-Glutamate 5-semialdehyde. L-Glutamate 5-semialdehyde + Orthophosphate + NADP+ <=> L-Glutamyl 5-phosphate + NADPH + H+ (R03313, EC 1.2.1.41). Catalysed by glutamate-5-semialdehyde dehydrogenase: DVK44_08970.
3) L-Glutamate 5-semialdehyde <=> (S)-1-Pyrroline-5-carboxylate. L-Glutamate 5-semialdehyde <=> (S)-1-Pyrroline-5-carboxylate + H2O (R03314). Non-enzymatic.
4) (S)-1-Pyrroline-5-carboxylate <=> L-Proline. Reaction R01251 (proC), as in step 3 of reaction sequence 1.

Reaction sequence 3 (genes listed for only part of it)
1) Putrescine => N-Acetylputrescine. Reaction R01156. No gene is listed for this step.
2) N-Acetylputrescine => N4-Acetylaminobutanal. N-Acetylputrescine + H2O + Oxygen <=> N4-Acetylaminobutanal + Ammonia + Hydrogen peroxide (R04025, EC 1.4.3.4). Catalysed by monoamine oxidase: DVK44_05875.
3) N4-Acetylaminobutanal => 4-Acetamidobutanoate. N4-Acetylaminobutanal + NAD+ + H2O <=> 4-Acetamidobutanoate + NADH + H+ (R05050, EC 1.2.1.3). Catalysed by aldehyde dehydrogenase (NAD+): DVK44_13440, DVK44_22240.
4) 4-Acetamidobutanoate => 4-Aminobutanoate. Reaction R01987. No gene is listed for this step.

Reaction sequence 4 (genes listed for only part of it)
1) L-Arginine => L-Ornithine. L-Arginine + H2O <=> L-Ornithine + Urea (R00551, EC 3.5.3.1). Catalysed by arginase: DVK44_02590, DVK44_29840. Alternatively: L-Arginine + 2 H2O <=> L-Ornithine + CO2 + 2 Ammonia (R13308, EC 3.5.3.27). Catalysed by arginine dihydrolase: DVK44_35395, DVK44_07370.
2) L-Ornithine => Putrescine. Reaction R00670. No gene is listed for this step.

Further reactions
* S-Adenosylmethioninamine + Putrescine => Spermidine. S-Adenosylmethioninamine + Putrescine <=> 5'-Methylthioadenosine + Spermidine (R01920, EC 2.5.1.16). Catalysed by spermidine synthase: DVK44_18260.
* gamma-Glutamyl-gamma-aminobutyraldehyde => 4-(L-gamma-Glutamylamino)butanoate. gamma-Glutamyl-gamma-aminobutyraldehyde + NAD+ + H2O <=> 4-(L-gamma-Glutamylamino)butanoate + NADH + H+ (R07417, EC 1.2.1.99). Catalysed by 4-(gamma-glutamylamino)butanal dehydrogenase: DVK44_33380.
* gamma-Glutamyl-gamma-aminobutyraldehyde => 4-(L-gamma-Glutamylamino)butanoate. gamma-Glutamyl-gamma-aminobutyraldehyde + NADP+ + H2O <=> 4-(L-gamma-Glutamylamino)butanoate + NADPH + H+ (R07418, EC 1.2.1.99). Catalysed by 4-(gamma-glutamylamino)butanal dehydrogenase: DVK44_33380.
* L-Glutamate 5-semialdehyde => L-Glutamate. L-Glutamate 5-semialdehyde + NADP+ + H2O <=> L-Glutamate + NADPH + H+ (R13148, EC 1.2.1.88). Catalysed by 1-pyrroline-5-carboxylate dehydrogenase: pruA (DVK44_25590).
* 4-Guanidinobutanamide => 4-Guanidinobutanoate. 4-Guanidinobutanamide + H2O <=> 4-Guanidinobutanoate + Ammonia (R03180, EC 3.5.1.4). Catalysed by amidase: DVK44_33635, DVK44_33640, DVK44_34710.
* 4-Aminobutyraldehyde => 4-Aminobutanoate. 4-Aminobutyraldehyde + NADP+ + H2O <=> 4-Aminobutanoate + NADPH + H+ (R01986, EC 1.2.1.3). Catalysed by aldehyde dehydrogenase (NAD+): DVK44_13440, DVK44_22240.
* 4-Aminobutyraldehyde => 4-Aminobutanoate. 4-Aminobutyraldehyde + NAD+ + H2O <=> 4-Aminobutanoate + NADH + H+ (R02549, EC 1.2.1.3). Catalysed by aldehyde dehydrogenase (NAD+): DVK44_13440, DVK44_22240.
* Putrescine => N-Acetylputrescine. Acetyl-CoA + Putrescine <=> CoA + N-Acetylputrescine (R01154, EC 2.3.1.57). Catalysed by diamine N-acetyltransferase: DVK44_10730.
* Putrescine => 4-Aminobutyraldehyde. Putrescine + 2-Oxoglutarate <=> 4-Aminobutyraldehyde + L-Glutamate (R01155, EC 2.6.1.82). Catalysed by putrescine aminotransferase: DVK44_32260.
* Creatinine <=> Creatine. Creatinine + H2O <=> Creatine (R01884, EC 3.5.2.10). Catalysed by creatinine amidohydrolase: DVK44_17570, DVK44_00505.
* Creatinine => N-Methylhydantoin. Creatinine + H2O <=> N-Methylhydantoin + Ammonia (R02922, EC 3.5.4.21). Catalysed by cytosine/creatinine deaminase: DVK44_12210.
* N-Methylhydantoin <=> N-Carbamoylsarcosine. ATP + N-Methylhydantoin + 2 H2O <=> ADP + Orthophosphate + N-Carbamoylsarcosine (R03187, EC 3.5.2.14). Catalysed by N-methylhydantoinase A: DVK44_05420, DVK44_33580; N-methylhydantoinase B: DVK44_05425, DVK44_33585.
* L-Glutamate 5-semialdehyde => L-Glutamate. L-Glutamate 5-semialdehyde + NAD+ + H2O <=> L-Glutamate + NADH + H+ (R00245, EC 1.2.1.88). Catalysed by 1-pyrroline-5-carboxylate dehydrogenase: pruA.
* (S)-1-Pyrroline-5-carboxylate => L-Glutamate. (S)-1-Pyrroline-5-carboxylate + NAD+ + 2 H2O <=> L-Glutamate + NADH + H+ (R00707, EC 1.2.1.88). Catalysed by 1-pyrroline-5-carboxylate dehydrogenase: pruA.
* L-1-Pyrroline-3-hydroxy-5-carboxylate => Hydroxyproline. Hydroxyproline + NAD+ <=> L-1-Pyrroline-3-hydroxy-5-carboxylate + NADH + H+ (R03291, EC 1.5.1.2). Catalysed by pyrroline-5-carboxylate reductase: proC.
* L-1-Pyrroline-3-hydroxy-5-carboxylate => Hydroxyproline. Hydroxyproline + NADP+ <=> L-1-Pyrroline-3-hydroxy-5-carboxylate + NADPH + H+ (R03293, EC 1.5.1.2). Catalysed by pyrroline-5-carboxylate reductase: proC.
* L-4-Hydroxyglutamate semialdehyde => L-erythro-4-Hydroxyglutamate. L-erythro-4-Hydroxyglutamate + NADH + H+ <=> L-4-Hydroxyglutamate semialdehyde + NAD+ + H2O (R05051, EC 1.2.1.88). Catalysed by 1-pyrroline-5-carboxylate dehydrogenase: pruA.
* L-erythro-4-Hydroxyglutamate => (4R)-4-Hydroxy-2-oxoglutarate. L-erythro-4-Hydroxyglutamate + 2-Oxoglutarate <=> (4R)-4-Hydroxy-2-oxoglutarate + L-Glutamate (R05052, EC 2.6.1.1). Catalysed by aspartate aminotransferase: DVK44_09670, DVK44_12170, DVK44_27570.
* L-1-Pyrroline-3-hydroxy-5-carboxylate => L-erythro-4-Hydroxyglutamate. L-1-Pyrroline-3-hydroxy-5-carboxylate + NAD+ + 2 H2O <=> L-erythro-4-Hydroxyglutamate + NADH + H+ (R04444, EC 1.2.1.88). Catalysed by 1-pyrroline-5-carboxylate dehydrogenase: pruA.
* L-1-Pyrroline-3-hydroxy-5-carboxylate => L-erythro-4-Hydroxyglutamate. L-1-Pyrroline-3-hydroxy-5-carboxylate + NADP+ + 2 H2O <=> L-erythro-4-Hydroxyglutamate + NADPH + H+ (R04445, EC 1.2.1.88). Catalysed by 1-pyrroline-5-carboxylate dehydrogenase: pruA.
* D-Proline => 1-Pyrroline-2-carboxylate. D-Proline + Oxygen <=> 1-Pyrroline-2-carboxylate + Hydrogen peroxide (R02894, EC 1.4.3.3). Catalysed by D-amino-acid oxidase: DVK44_30755.
* Peptide => L-Proline. Peptide + H2O <=> L-Proline + Peptide (R00135, EC 3.4.11.5). Catalysed by proline iminopeptidase: pip (DVK44_19560).

Other genes on the map
* speB (DVK44_27955): agmatinase [K25365; EC 3.5.3.7, 3.5.3.10]

Compounds on the reference map, across all species
Peptide; S-Adenosyl-L-methionine; Pyruvate; L-Glutamate; Glyoxylate; L-Arginine; L-Ornithine; Urea; Putrescine; L-Proline; Agmatine; Sarcosine; p-Coumaroyl-CoA; Creatine; Spermidine; 4-Aminobutanoate; Feruloyl-CoA; 5-Aminopentanoate; N-Carbamoylputrescine; L-Aspartate 4-semialdehyde; Nitric oxide; 4-Aminobutyraldehyde; Guanidinoacetate; Spermine; D-Proline; Creatinine; Homocarnosine; 1,3-Diaminopropane; 4-Guanidinobutanoate; N-Carbamoylsarcosine; 5-Amino-2-oxopentanoic acid; S-Adenosylmethioninamine; Hydroxyproline; L-Glutamate 5-semialdehyde; N-Acetyl-L-glutamate 5-semialdehyde; Nopaline; Phosphocreatine; N-Methylhydantoin; 4-Guanidinobutanal; N-Acetylputrescine; 4-Acetamidobutanoate; 4-Guanidinobutanamide; Phosphoguanidinoacetate; L-Glutamyl 5-phosphate; N2-Succinyl-L-arginine; Norspermidine; N2-Succinyl-L-ornithine; 1-Pyrroline-2-carboxylate; 5-Guanidino-2-oxopentanoate; (S)-1-Pyrroline-5-carboxylate; Octopine; L-1-Pyrroline-3-hydroxy-5-carboxylate; trans-3-Hydroxy-L-proline; N-Succinyl-L-glutamate; N-Succinyl-L-glutamate 5-semialdehyde; N(omega)-Hydroxyarginine; N4-Acetylaminobutanal; L-4-Hydroxyglutamate semialdehyde; L-Arginine phosphate; (4R)-4-Hydroxy-2-oxoglutarate; L-erythro-4-Hydroxyglutamate; Feruloylputrescine; gamma-L-Glutamylputrescine; gamma-Glutamyl-gamma-aminobutyraldehyde; 4-(L-gamma-Glutamylamino)butanoate; Carboxyspermidine; Carboxynorspermidine; p-Coumaroylputrescine; cis-3-Hydroxy-L-proline

This pathway is Arginine and proline metabolism - Streptomyces paludis.
KEGG pathway spad00330
Class: Metabolism > Amino acid metabolism

Modules complete in this genome
* GABA biosynthesis, eukaryotes, putrescine => GABA (M00135)
* Proline biosynthesis, glutamate => proline (M00015)
* Proline degradation, proline => glutamate (M00970)
* Proline metabolism (M00972)

Related pathways
* Citrate cycle (TCA cycle); Arginine biosynthesis; Alanine, aspartate and glutamate metabolism; Glycine, serine and threonine metabolism; Cysteine and methionine metabolism; Lysine degradation; beta-Alanine metabolism; D-Amino acid metabolism; Glutathione metabolism; Glyoxylate and dicarboxylate metabolism; Butanoate metabolism; Pantothenate and CoA biosynthesis
